Organism: Brucella thiophenivorans. Proteins placed by automatic annotation (unreviewed entries).

Sub-pathway: IMP from 5-formamido-1-(5-phospho-D-ribosyl)imidazole-4-carboxamide
Step 1 of 1: IMP cyclohydrolase (EC 3.5.4.10); phosphoribosylaminoimidazolecarboxamide formyltransferase (EC 2.1.2.3). Genes: purH (CEV31_0811, A0A256G2H9)
  IMP + H2O = 5-formamido-1-(5-phospho-D-ribosyl)imidazole-4-carboxamide [RHEA:18445]
  (6R)-10-formyltetrahydrofolate + 5-amino-1-(5-phospho-beta-D-ribosyl)imidazole-4-carboxamide = 5-formamido-1-(5-phospho-D-ribosyl)imidazole-4-carboxamide + (6S)-5,6,7,8-tetrahydrofolate [RHEA:22192]

Sub-pathway: N(1)-(5-phospho-D-ribosyl)glycinamide from 5-phospho-alpha-D-ribose 1-diphosphate
Step 1 of 2: amidophosphoribosyltransferase (EC 2.4.2.14). Genes: purF (CEV31_1712, A0A256FZT9)
  5-phospho-beta-D-ribosylamine + L-glutamate + diphosphate = 5-phospho-alpha-D-ribose 1-diphosphate + L-glutamine + H2O [RHEA:14905]
Step 2 of 2: phosphoribosylamine--glycine ligase (EC 6.3.4.13). Genes: purD (CEV31_1674, A0A256FZQ2)
  5-phospho-beta-D-ribosylamine + glycine + ATP = N(1)-(5-phospho-beta-D-ribosyl)glycinamide + ADP + phosphate + H(+) [RHEA:17453]

Sub-pathway: N(2)-formyl-N(1)-(5-phospho-D-ribosyl)glycinamide from N(1)-(5-phospho-D-ribosyl)glycinamide (10-formyl THF route)
Step 1 of 1: phosphoribosylglycinamide formyltransferase 1 (EC 2.1.2.2). Genes: purN (CEV31_2092, A0A256FVJ0)
  N(1)-(5-phospho-beta-D-ribosyl)glycinamide + (6R)-10-formyltetrahydrofolate = N(2)-formyl-N(1)-(5-phospho-beta-D-ribosyl)glycinamide + (6S)-5,6,7,8-tetrahydrofolate + H(+) [RHEA:15053]

Sub-pathway: 5-amino-1-(5-phospho-D-ribosyl)imidazole from N(2)-formyl-N(1)-(5-phospho-D-ribosyl)glycinamide
Step 1 of 2: phosphoribosylformylglycinamidine synthase (EC 6.3.5.3). Genes: purS (CEV31_2237, A0A256FVK6), purL (CEV31_2230, A0A256FVV6)
  N(2)-formyl-N(1)-(5-phospho-beta-D-ribosyl)glycinamide + L-glutamine + ATP + H2O = 2-formamido-N(1)-(5-O-phospho-beta-D-ribosyl)acetamidine + L-glutamate + ADP + phosphate + H(+) [RHEA:17129]
Step 1 of 2: phosphoribosylformylglycinamidine synthase (EC 6.3.5.3); glutaminase (EC 3.5.1.2). Genes: purQ (CEV31_2236, A0A256FVZ6)
  N(2)-formyl-N(1)-(5-phospho-beta-D-ribosyl)glycinamide + L-glutamine + ATP + H2O = 2-formamido-N(1)-(5-O-phospho-beta-D-ribosyl)acetamidine + L-glutamate + ADP + phosphate + H(+) [RHEA:17129]
  L-glutamine + H2O = L-glutamate + NH4(+) [RHEA:15889]
Step 2 of 2: phosphoribosylformylglycinamidine cyclo-ligase (EC 6.3.3.1). Genes: purM (CEV31_2093, A0A256FV86)
  2-formamido-N(1)-(5-O-phospho-beta-D-ribosyl)acetamidine + ATP = 5-amino-1-(5-phospho-beta-D-ribosyl)imidazole + ADP + phosphate + H(+) [RHEA:23032]

Sub-pathway: 5-amino-1-(5-phospho-D-ribosyl)imidazole-4-carboxylate from 5-amino-1-(5-phospho-D-ribosyl)imidazole (N5-CAIR route)
Step 1 of 2: 5-(carboxyamino)imidazole ribonucleotide synthase (EC 6.3.4.18). Genes: purK (CEV31_0748, A0A256G1Z4)
  5-amino-1-(5-phospho-beta-D-ribosyl)imidazole + hydrogencarbonate + ATP = 5-carboxyamino-1-(5-phospho-D-ribosyl)imidazole + ADP + phosphate + 2 H(+) [RHEA:19317]
Step 2 of 2: 5-(carboxyamino)imidazole ribonucleotide mutase (EC 5.4.99.18). Genes: purE (CEV31_0747, A0A256G254)
  5-carboxyamino-1-(5-phospho-D-ribosyl)imidazole + H(+) = 5-amino-1-(5-phospho-D-ribosyl)imidazole-4-carboxylate [RHEA:13193]

Sub-pathway: 5-amino-1-(5-phospho-D-ribosyl)imidazole-4-carboxamide from 5-amino-1-(5-phospho-D-ribosyl)imidazole-4-carboxylate
Step 1 of 2: phosphoribosylaminoimidazolesuccinocarboxamide synthase (EC 6.3.2.6). Genes: purC (CEV31_2238, A0A256FVX4)
  5-amino-1-(5-phospho-D-ribosyl)imidazole-4-carboxylate + L-aspartate + ATP = (2S)-2-[5-amino-1-(5-phospho-beta-D-ribosyl)imidazole-4-carboxamido]succinate + ADP + phosphate + 2 H(+) [RHEA:22628]
Step 2 of 2: adenylosuccinate lyase (EC 4.3.2.2). Genes: purB (CEV31_2243, A0A256FVQ5)
  (2S)-2-[5-amino-1-(5-phospho-beta-D-ribosyl)imidazole-4-carboxamido]succinate = 5-amino-1-(5-phospho-beta-D-ribosyl)imidazole-4-carboxamide + fumarate [RHEA:23920]
  N(6)-(1,2-dicarboxyethyl)-AMP = fumarate + AMP [RHEA:16853]

Sub-pathway: formate from 10-formyl-5,6,7,8-tetrahydrofolate
Step 1 of 1: formyltetrahydrofolate deformylase (EC 3.5.1.10). Genes: purU (CEV31_0529, A0A256G3X6)
  (6R)-10-formyltetrahydrofolate + H2O = (6S)-5,6,7,8-tetrahydrofolate + formate + H(+) [RHEA:19833]

Pathway: IMP biosynthesis via de novo pathway (purine metabolism) in Brucella thiophenivorans.
